A KEGG organism pathway
Organism: Agelaius tricolor (tricolored blackbird) (Eukaryotes > Animals > Birds > Passeriformes)
Genes are placed on KEGG's reference pathway by orthology. The organism may not use every step.
Only part of this genome's gene assignments is listed here.

[Interactions and regulation (reference wiring, genes placed by orthology)]
CUBN binds AMN.
Cyanocobalamin/Methylcobalamin/Cobamide coenzyme binds CUBN.
Cyanocobalamin/Methylcobalamin/Cobamide coenzyme binds MMACHC.
TCN2 binds Cyanocobalamin/Methylcobalamin/Cobamide coenzyme.
Retinol binds RBP2.

[Genes]
LRAT (139592286): phosphatidylcholine-retinol O-acyltransferase [K00678; EC 2.3.1.135]
BTD (139591097): biotinidase [K01435; EC 3.5.1.12]
139598158: ATP-binding cassette, subfamily C (CFTR/MRP), member 1 [K05665; EC 7.6.2.3]
ABCD4 (139589932): ATP-binding cassette, subfamily D (ALD), member 4 [K05678; EC 7.6.2.8]
APOA1 (139601033): apolipoprotein A-I [K08757]
APOA4 (139601032): apolipoprotein A-IV [K08760]
SCARB1 (139598505): scavenger receptor class B, member 1 [K13885]
139599041: pancreatic triacylglycerol lipase [K14073; EC 3.1.1.3]
SLC5A6 (139584844): solute carrier family 5 (sodium-dependent multivitamin transporter), member 6 [K14386]
APOB (139591725): apolipoprotein B [K14462]
139592695: glutamate carboxypeptidase II (folate hydrolase 1) [K14592; EC 3.4.17.21]
SLC19A2 (139592942): solute carrier family 19 (thiamine transporter), member 2/3 [K14610]
139594908: solute carrier family 19 (thiamine transporter), member 2/3 [K14610]
139594909: solute carrier family 19 (thiamine transporter), member 2/3 [K14610]
139588157: solute carrier family 23 (nucleobase transporter), member 1 [K14611]
SLC23A1 (139597560): solute carrier family 23 (nucleobase transporter), member 1 [K14611]
SLC46A1 (139600072): MFS transporter, PCFT/HCP family, solute carrier family 46 (folate transporter), member 1 [K14613]
CUBN (139591334): cubilin [K14616]
LMBRD1 (139598645): LMBR1 domain-containing protein 1 [K14617]
MMACHC (139594462): cyanocobalamin reductase (cyanide-eliminating) / alkylcobalamin dealkylase [K14618; EC 1.16.1.6, 2.5.1.151]
TCN2 (139598871): transcobalamin-2 [K14619]
SLC52A3 (139599416): riboflavin transporter 2 [K14620]
PLB1 (139590394): phospholipase B1, membrane-associated [K14621; EC 3.1.1.4, 3.1.1.5]
RBP2 (139594670): retinol binding protein 2 [K14622]
AMN (139589750): protein amnionless [K18259]

Name of this pathway: Vitamin digestion and absorption - Agelaius tricolor (tricolored blackbird)
KEGG pathway atrc04977
Class: Organismal Systems > Digestive system
